Drug metabolism - other enzymes - Ectopseudomonas composti ODT-54
KEGG pathway ecop00983
Organism: Ectopseudomonas composti ODT-54
Genes are placed on KEGG's reference pathway by orthology. The organism may not use every step.
Only part of this genome's gene assignments is listed here.
Class: Metabolism > Xenobiotics biodegradation and metabolism

Reactions:
5-Fluorodeoxyuridine triphosphate => 5-Fluorodeoxyuridine monophosphate. 5-Fluorodeoxyuridine triphosphate + H2O <=> 5-Fluorodeoxyuridine monophosphate + Diphosphate (R11896, EC 3.6.1.23). Catalysed by dUTP diphosphatase: dut (L0Y47_24650).
6-Thioxanthine 5'-monophosphate => 6-Thioguanosine monophosphate. 6-Thioxanthine 5'-monophosphate + ATP + L-Glutamine + H2O <=> 6-Thioguanosine monophosphate + AMP + Diphosphate + L-Glutamate (R08244, EC 6.3.5.2). Catalysed by GMP synthase (glutamine-hydrolysing): guaA (L0Y47_19300).
